# Cytoskeleton in muscle cells - Fusarium musae
KEGG pathway fmu04820
Organism: Fusarium musae (Eukaryotes > Fungi > Ascomycetes > Sordariomycetes)
Projected from a reference pathway through KEGG orthologs, so not all of it need apply to this organism.
Class: Cellular Processes > Cell motility

## Genes
* J7337_005075: hypothetical protein [K01539; EC 7.2.2.13]
* J7337_011981: hypothetical protein [K01539; EC 7.2.2.13]
* J7337_008296: hypothetical protein [K10352]
* CAP1 (J7337_008395): F-actin-capping protein subunit alpha [K10364]
* CAP2 (J7337_000666): F-actin-capping protein subunit beta [K10365]
* EMP7 (J7337_000549): Enolase [K01689; EC 4.2.1.11]
* ADA1 (J7337_000520): putative zinc finger protein [K01490; EC 3.5.4.6]
